7,8-dihydroneopterin triphosphate biosynthesis in Striga asiatica

Class: Cofactor biosynthesis. Proteins placed by automatic annotation (unreviewed entries).

Other members. Genes: STAS_32160 (A0A5A7R9Y9)
